MapMan bin: Cell cycle organisation > cell cycle control > regulation > key regulator (RBR)
Species: Coffea canephora
Database: MapMan bin assignment (PLAZA 5.0)
Identifier: 13.1.2.2
Parent bin: Cell cycle organisation > cell cycle control > regulation

Genes assigned to this bin (1):
- Cc11_g14880
